EMBL GEMs Legionella norrlandica LEGN: Glycine and Serine Metabolism
Organism: Legionella norrlandica LEGN
8 reactions and 5 genes.
The model file names no subsystems; reactions are grouped by the subsystem or pathway that their identifiers have in BiGG, VMH, KEGG or MetaCyc, so a group may be only a fragment of its pathway.

1. D-serine dehydrogenase
   NADP+ + D-Serine ⇌ 2-Aminomalonate semialdehyde + H+ + NADPH  (cytosol)
   Genes: WP_035889843.1

2. L-serine dehydrogenase, EC 1.1.1.276
   NADP+ + L-Serine ⇌ 2-Aminomalonate semialdehyde + H+ + NADPH  (cytosol)
   Genes: WP_035889843.1

3. Glycine hydroxymethyltransferase, reversible, EC 2.1.2.1
   L-Serine + 5,6,7,8-Tetrahydrofolate ⇌ Glycine + H2O + 5,10-Methylenetetrahydrofolate  (cytosol)
   Genes: WP_035888863.1

4. Glycine C-acetyltransferase, EC 2.3.1.37
   Acetyl-CoA + Glycine ⇌ L-2-Amino-3-oxobutanoate + CoA  (cytosol)
   Genes: WP_035890610.1

5. Phosphoglycerate dehydrogenase, EC 1.1.1.95
   3-Phospho-D-glycerate + NAD+ → 3-Phosphohydroxypyruvate + H+ + NADH  (cytosol)

6. Phosphoserine transaminase, EC 2.6.1.52
   3-Phosphohydroxypyruvate + L-Glutamate → 2-Oxoglutarate + O-Phospho-L-serine  (cytosol)
   Genes: WP_035886340.1

7. Sarcosine oxidase, EC 1.5.3.1
   H2O + O2 + Sarcosine → Formaldehyde + Glycine + Hydrogen peroxide  (cytosol)

8. L-serine deaminase, EC 4.3.1.19
   L-Serine → Ammonium + Pyruvate  (cytosol)
   Genes: WP_035890794.1